Methyl-coenzyme M reduction in Methanocalculus chunghsingensis

Class: One-carbon metabolism. Proteins placed by automatic annotation (unreviewed entries).

Sub-pathway: methane from methyl-coenzyme M
Step 1 of 1: coenzyme-B sulfoethylthiotransferase (EC 2.8.4.1). Genes: RJ53_07535 (A0A8J7W8C2), RJ53_07540 (A0A8J8B5S5), RJ53_07555 (A0A8J8B772)
  coenzyme B + methyl-coenzyme M = coenzyme M-coenzyme B heterodisulfide + methane [RHEA:12532]
